DNA damage response > DNA damage sensing and signalling > DNA damage checkpoint activation > 9-1-1 complex recruiting factor (RAD17)
Asparagus officinalis, MapMan bin assignment (PLAZA 5.0)

Identifier: 14.1.3.3
Parent bin: DNA damage response > DNA damage sensing and signalling > DNA damage checkpoint activation

Genes assigned to this bin (1):
- evm.TU.AsparagusV1_Unassigned.1208.V1.1
